EMBL GEMs Exiguobacterium sibiricum 255 15: Membrane bioenergetics
Organism: Exiguobacterium sibiricum 255 15
3 reactions and 3 genes.
The model file names no subsystems; reactions are grouped by the subsystem or pathway that their identifiers have in BiGG, VMH, KEGG or MetaCyc, so a group may be only a fragment of its pathway.

1. FMN reductase  NADPH dependent
   FMN + H+ + NADPH → NADP+ + Flavin mononucleotide reduced  (cytosol)
   Genes: WP_012369465.1

2. NADH dehydrogenase  Menaquinone 7  no proton
   H+ + NADH + Menaquinone 7 → NAD+ + Menaquinol 7  (cytosol)
   Genes: WP_012371180.1 or WP_012371188.1

3. Nitrate reductase
   2 H+ [cytosol] + Nitrate [cytosol] + Menaquinol 7 [cytosol] → H2O [cytosol] + Nitrite [cytosol] + 2 H+ [extracellular space] + Menaquinone 7 [cytosol]